Amino acids and related molecules in Leptospirillum ferrooxidans C2 3
Subsystem of EMBL GEMs Leptospirillum ferrooxidans C2 3, a genome-scale metabolic model of Leptospirillum ferrooxidans C2 3. It holds 9 reactions and 8 genes.
The model file names no subsystems; reactions are grouped by the subsystem or pathway that their identifiers have in BiGG, VMH, KEGG or MetaCyc, so a group may be only a fragment of its pathway.

reaction | equation | compartment | EC | gene rule | PMID
2 3 diketo 5 methylthiopentyl 1 phosphate enolase | 2,3-diketo-5-methylthio-1-phosphopentane <-> H+ + 2 hydroxy 3 keto 5 methylthiopentenyl 1 phosphate | cytosol | 3.1.3.77, 5.3.2.5 | WP_014449028.1 | -
2 hydroxy 3 keto 5 methylthiopentenyl 1 phosphate phophatase | H2O + 2 hydroxy 3 keto 5 methylthiopentenyl 1 phosphate -> H+ + Phosphate + 1 2 dihydroxy 3 keto 5 methylthiopentene | cytosol | - | WP_014449029.1 | -
Imidazole glycerol 3 phosphate synthase | L-Glutamine + 5-[(5-phospho-1-deoxyribulos-1-ylamino)methylideneamino]-1-(5-phosphoribosyl)imidazole-4-carboxamide -> 5-Amino-1-(5-Phospho-D-ribosyl)imidazole-4-carboxamide + D-erythro-1-(Imidazol-4-yl)glycerol 3-phosphate + L-Glutamate + 2 H+ | cytosol | 2.4.2.-, 4.1.3.-, 4.3.2. | WP_014450182.1 | -
Histidinol phosphate transaminase | L-Glutamate + 3-(Imidazol-4-yl)-2-oxopropyl phosphate -> 2-Oxoglutarate + H+ + L-Histidinol phosphate | cytosol | 2.6.1.9 | WP_014450184.1 or WP_014450186.1 | -
Ornithine carbamoyltransferase | Carbamoyl phosphate + L Ornithine <-> L-Citrulline + H+ + Phosphate | cytosol | 2.1.3.3 | WP_014450271.1 | -
Phosphoribosyl AMP cyclohydrolase | H+ + H2O + 1-(5-Phosphoribosyl)-AMP -> 1-(5-Phosphoribosyl)-5-[(5-phosphoribosylamino)methylideneamino]imidazole-4-carboxamide | cytosol | 3.5.4.19 | WP_014450181.1 | -
O succinylhomoserine lyase  methanethiol | O-Succinyl-L-homoserine + Methanethiol -> H+ + L-Methionine + Succinate | cytosol | 4.2.99.9 | - | -
Tryptophanase  L cysteine | L-Cysteine + H2O -> H+ + Hydrogen sulfide + Ammonium + Pyruvate | cytosol | 4.4.1.1, 4.4.1.28, 4.4.1.8 | WP_041773934.1 | -
2 keto 4 methylthiobutyrate transamination | L-Aspartate + 2-keto-4-methylthiobutyrate -> L-Methionine + Oxaloacetate | cytosol | - | - | -